Target: Rabgef1
Organism: Mus musculus (translated from human by orthology)
Evidence: text mining, prediction, high-throughput screens or automatic expansion of pathway diagrams; not curated as such by hand
Identifier: Q9JM13
Protein name: Rab5 GDP/GTP exchange factor

Text-mined or predicted regulation:
- Transcription factors without a cited paper, each regulates transcription of Rabgef1: Atf1, Elk1, Etv1, Thap1 [ReMap, DoRothEA confidence D]; Cebpa [JASPAR, PAZAR, DoRothEA confidence C]; Ctcf, Esr1, Foxa1, Stat1, Tfap2c [PAZAR, DoRothEA confidence D]; Gabpa [HOCOMOCO, ReMap, DoRothEA confidence C]; Gtf2b [ENCODE-proximal]